Organism: Streptomyces rubrolavendulae. Proteins placed by automatic annotation (unreviewed entries).

Sub-pathway: L-cysteine from L-homocysteine and L-serine
Step 1 of 2: cystathionine beta-synthase (EC 4.2.1.22). Genes: cbs (A4G23_02101, A0A1D8G1C9)
  L-homocysteine + L-serine = L,L-cystathionine + H2O [RHEA:10112]

Pathway: L-cysteine biosynthesis (amino-acid biosynthesis) in Streptomyces rubrolavendulae.
